Organism: Oryza sativa ssp. indica
Source: MapMan bin assignment (PLAZA 5.0)

Genes assigned to this bin (1):
- OsR498G0203091300.01

MapMan bin: Protein translocation > chloroplast > thylakoid membrane SRP insertion system > stromal sorting factor (STIC2)
Identifier: 23.1.7.2
Parent bin: Protein translocation > chloroplast > thylakoid membrane SRP insertion system
